A KEGG organism pathway
Organism: Pseudomonas qingdaonensis (Prokaryotes > Bacteria > other Gammaproteobacteria > Pseudomonas)
Genes are placed on KEGG's reference pathway by orthology. The organism may not use every step.
Only part of this genome's gene assignments is listed here.

## Genes
- mraY (KH389_22020): phospho-N-acetylmuramoyl-pentapeptide-transferase [K01000; EC 2.7.8.13]
- alr (KH389_26430): alanine racemase [K01775; EC 5.1.1.1]
- KH389_21995: D-alanine--D-alanine ligase [K01921; EC 6.3.2.4]
- KH389_22025: UDP-N-acetylmuramoyl-tripeptide--D-alanyl-D-alanine ligase [K01929; EC 6.3.2.10]
- murG (KH389_22005): undecaprenyldiphospho-muramoylpentapeptide beta-N-acetylglucosaminyltransferase [K02563; EC 2.4.1.227]
- KH389_14020: D-alanyl-D-alanine carboxypeptidase family protein [K07260; EC 3.4.17.14]

Name of this pathway: Vancomycin resistance - Pseudomonas qingdaonensis
KEGG pathway pqi01502
Class: Human Diseases > Drug resistance: antimicrobial
